Alpha-glycerophosphate cycle in Mycetomoellerius zeteki

Class: Phospholipid metabolism. Proteins placed by automatic annotation (unreviewed entries).

Member: glycerol-3-phosphate dehydrogenase (NAD(+)) (EC 1.1.1.8). Genes: ALC60_13388 (A0A151WIF8)
  sn-glycerol 3-phosphate + NAD(+) = dihydroxyacetone phosphate + NADH + H(+) [RHEA:11092]
